Pathway: Terpenoid backbone biosynthesis - Vibrio gigantis
KEGG pathway vgi00900
Organism: Vibrio gigantis (Prokaryotes > Bacteria > other Gammaproteobacteria > Vibrio)
The steps and any description are KEGG's general ones. This genome's genes are matched to them by orthology.
Only part of this genome's gene assignments is listed here.
Class: Metabolism > Metabolism of terpenoids and polyketides

C5 isoprenoid biosynthesis, non-mevalonate pathway (module M00096, partly present):
1. D-Glyceraldehyde 3-phosphate + Pyruvate <=> 1-Deoxy-D-xylulose 5-phosphate. Pyruvate + D-Glyceraldehyde 3-phosphate <=> 1-Deoxy-D-xylulose 5-phosphate + CO2 (R05636, EC 2.2.1.7). Catalysed by 1-deoxy-D-xylulose-5-phosphate synthase: dxs (MID13_12075).
2. 1-Deoxy-D-xylulose 5-phosphate => 2-C-Methyl-D-erythritol 4-phosphate. 2-C-Methyl-D-erythritol 4-phosphate + NADP+ <=> 1-Deoxy-D-xylulose 5-phosphate + NADPH + H+ (R05688, EC 1.1.1.267). Catalysed by 1-deoxy-D-xylulose-5-phosphate reductoisomerase: ispC (MID13_11785).
3. 2-C-Methyl-D-erythritol 4-phosphate => 4-(Cytidine 5'-diphospho)-2-C-methyl-D-erythritol. 2-C-Methyl-D-erythritol 4-phosphate + CTP <=> 4-(Cytidine 5'-diphospho)-2-C-methyl-D-erythritol + Diphosphate (R05633, EC 2.7.7.60). Catalysed by 2-C-methyl-D-erythritol 4-phosphate cytidylyltransferase: ispD (MID13_13055).
4. 4-(Cytidine 5'-diphospho)-2-C-methyl-D-erythritol => 2-Phospho-4-(cytidine 5'-diphospho)-2-C-methyl-D-erythritol. 4-(Cytidine 5'-diphospho)-2-C-methyl-D-erythritol + ATP <=> 2-Phospho-4-(cytidine 5'-diphospho)-2-C-methyl-D-erythritol + ADP (R05634, EC 2.7.1.148). Catalysed by 4-diphosphocytidyl-2-C-methyl-D-erythritol kinase: ispE (MID13_03680).
5. 2-Phospho-4-(cytidine 5'-diphospho)-2-C-methyl-D-erythritol => 2-C-Methyl-D-erythritol 2,4-cyclodiphosphate. 2-Phospho-4-(cytidine 5'-diphospho)-2-C-methyl-D-erythritol <=> 2-C-Methyl-D-erythritol 2,4-cyclodiphosphate + CMP (R05637, EC 4.6.1.12). Catalysed by 2-C-methyl-D-erythritol 2,4-cyclodiphosphate synthase: ispF (MID13_13050).
6. 2-C-Methyl-D-erythritol 2,4-cyclodiphosphate => 1-Hydroxy-2-methyl-2-butenyl 4-diphosphate. 2-C-Methyl-D-erythritol 2,4-cyclodiphosphate + 2 Reduced ferredoxin <=> 1-Hydroxy-2-methyl-2-butenyl 4-diphosphate + H2O + 2 Oxidized ferredoxin (R08689, EC 1.17.7.1). Catalysed by (E)-4-hydroxy-3-methylbut-2-enyl-diphosphate synthase: ispG (MID13_03035). Alternatively: 1-Hydroxy-2-methyl-2-butenyl 4-diphosphate + H2O + Oxidized flavodoxin <=> 2-C-Methyl-D-erythritol 2,4-cyclodiphosphate + Reduced flavodoxin (R10859, EC 1.17.7.3). Catalysed by (E)-4-hydroxy-3-methylbut-2-enyl-diphosphate synthase: ispG.
7. 1-Hydroxy-2-methyl-2-butenyl 4-diphosphate => Isopentenyl diphosphate. 1-Hydroxy-2-methyl-2-butenyl 4-diphosphate + 2 Reduced ferredoxin + 2 H+ <=> Isopentenyl diphosphate + 2 Oxidized ferredoxin + H2O (R05884, EC 1.17.7.4). Catalysed by 4-hydroxy-3-methylbut-2-en-1-yl diphosphate reductase: ispH (MID13_02685).
8. Isopentenyl diphosphate <=> Dimethylallyl diphosphate. Reaction R01123.

C10-C20 isoprenoid biosynthesis, bacteria (module M00364, partly present):
1. Dimethylallyl diphosphate + Isopentenyl diphosphate => Geranyl diphosphate. Dimethylallyl diphosphate + Isopentenyl diphosphate <=> Diphosphate + Geranyl diphosphate (R01658, EC 2.5.1.1). Catalysed by farnesyl diphosphate synthase: ispA (MID13_12070).
2. Geranyl diphosphate + Isopentenyl diphosphate => trans,trans-Farnesyl diphosphate. Geranyl diphosphate + Isopentenyl diphosphate <=> Diphosphate + trans,trans-Farnesyl diphosphate (R02003, EC 2.5.1.10). Catalysed by farnesyl diphosphate synthase: ispA.
3. trans,trans-Farnesyl diphosphate + Isopentenyl diphosphate => Geranylgeranyl diphosphate. Reaction R02061.

Further reactions:
  Acetyl-CoA <=> Acetoacetyl-CoA. 2 Acetyl-CoA <=> CoA + Acetoacetyl-CoA (R00238, EC 2.3.1.9). Catalysed by acetyl-CoA C-acetyltransferase: MID13_20240.
  (S)-3-Hydroxy-3-methylglutaryl-CoA => (R)-Mevalonate. (R)-Mevalonate + CoA + 2 NADP+ <=> (S)-3-Hydroxy-3-methylglutaryl-CoA + 2 NADPH + 2 H+ (R02082, EC 1.1.1.34). Catalysed by hydroxymethylglutaryl-CoA reductase (NADPH): MID13_20870.
  trans-Anhydromevalonate 5-phosphate => Isopentenyl phosphate. trans-Anhydromevalonate 5-phosphate <=> Isopentenyl phosphate + CO2 (R12895, EC 4.1.1.126). Catalysed by flavin prenyltransferase: MID13_13735.
  1-Hydroxy-2-methyl-2-butenyl 4-diphosphate => Dimethylallyl diphosphate. Dimethylallyl diphosphate + 2 Oxidized ferredoxin + H2O <=> 1-Hydroxy-2-methyl-2-butenyl 4-diphosphate + 2 Reduced ferredoxin + 2 H+ (R08210, EC 1.17.7.4). Catalysed by 4-hydroxy-3-methylbut-2-en-1-yl diphosphate reductase: ispH.
  trans,trans-Farnesyl diphosphate => di-trans,poly-cis-Undecaprenyl diphosphate. trans,trans-Farnesyl diphosphate + 8 Isopentenyl diphosphate <=> di-trans,poly-cis-Undecaprenyl diphosphate + 8 Diphosphate (R06447, EC 2.5.1.31). Catalysed by undecaprenyl diphosphate synthase: MID13_11795.
  trans,trans-Farnesyl diphosphate => all-trans-Octaprenyl diphosphate. trans,trans-Farnesyl diphosphate + 5 Isopentenyl diphosphate <=> all-trans-Octaprenyl diphosphate + 5 Diphosphate (R09248, EC 2.5.1.90). Catalysed by octaprenyl-diphosphate synthase: ispB (MID13_01890).
